Organism: Agitococcus lubricus. Proteins placed by automatic annotation (unreviewed entries).

Sub-pathway: phosphatidylglycerol from CDP-diacylglycerol
Step 2 of 2: phosphatidylglycerophosphatase (EC 3.1.3.27). Genes: C8N29_11835 (A0A2T5IUK1)
  a 1,2-diacyl-sn-glycero-3-phospho-(1'-sn-glycero-3'-phosphate) + H2O = a 1,2-diacyl-sn-glycero-3-phospho-(1'-sn-glycerol) + phosphate [RHEA:33751]

Pathway: phosphatidylglycerol biosynthesis (phospholipid metabolism) in Agitococcus lubricus.
